One subsystem of EMBL GEMs Roseibaca calidilacus HL 91, a genome-scale metabolic model of Roseibaca calidilacus HL 91: 3 reactions and 3 genes.
The model file names no subsystems; reactions are grouped by the subsystem or pathway that their identifiers have in BiGG, VMH, KEGG or MetaCyc, so a group may be only a fragment of its pathway.

1. Fatty acid  CoA ligase  hexadecanoate, EC 6.2.1.3
   ATP + Coenzyme A + Hexadecanoate (n-C16:0) -> AMP + Palmitoyl-CoA (n-C16:0CoA) + Diphosphate  (cytosol)
   Genes: WP_072245815.1 or WP_072247567.1 or WP_072247660.1

2. Fatty acid  CoA ligase  hexadecenoate
   ATP + Coenzyme A + Hexadecenoate (n-C16:1) -> AMP + Hexadecenoyl-CoA (n-C16:1CoA) + Diphosphate  (cytosol)
   Genes: WP_072245815.1 or WP_072247567.1 or WP_072247660.1

3. Fatty acid  CoA ligase  octadecenoate
   ATP + Coenzyme A + Octadecenoate (n-C18:1) -> AMP + Octadecenoyl-CoA (n-C18:1CoA) + Diphosphate  (cytosol)
   Genes: WP_072245815.1 or WP_072247567.1 or WP_072247660.1

Subsystem: Fatty acid activation